Organism: Paracoccus aminovorans. Proteins placed by automatic annotation (unreviewed entries).

Sub-pathway: XMP from xanthine
Step 1 of 1: xanthine phosphoribosyltransferase (EC 2.4.2.22); hypoxanthine phosphoribosyltransferase (EC 2.4.2.8). Genes: gpt (SAMN04488021_1558, A0A1I3EV91)
  XMP + diphosphate = xanthine + 5-phospho-alpha-D-ribose 1-diphosphate [RHEA:10800]
  GMP + diphosphate = guanine + 5-phospho-alpha-D-ribose 1-diphosphate [RHEA:25424]
  IMP + diphosphate = hypoxanthine + 5-phospho-alpha-D-ribose 1-diphosphate [RHEA:17973]

Pathway: XMP biosynthesis via salvage pathway (purine metabolism) in Paracoccus aminovorans.
